Organism: Cardamine hirsuta
Source: MapMan bin assignment (PLAZA 5.0)

S-enantiomer (4):
CARHR232520, CARHR205670, CARHR108520, CARHR205680

R-enantiomer (4):
CARHR043960 CARHR107520 CARHR228610 CARHR252730

MapMan bin: Redox homeostasis > thiol-based redox regulation > methionine sulfoxide reductase activities
Identifier: 10.4.4
Parent bin: Redox homeostasis > thiol-based redox regulation
Child terms with annotated genes: Redox homeostasis > thiol-based redox regulation > methionine sulfoxide reductase activities > methionine S-enantiomer sulfoxide reductase (MsrA) (4); Redox homeostasis > thiol-based redox regulation > methionine sulfoxide reductase activities > methionine R-enantiomer sulfoxide reductase (MsrB) (4)
